Valine, leucine and isoleucine degradation - Thermococcus guaymasensis
KEGG pathway tgy00280
Organism: Thermococcus guaymasensis (Prokaryotes > Archaea > Methanobacteriota > Thermococcus)
Projected from a reference pathway through KEGG orthologs, so not all of it need apply to this organism.
Class: Metabolism > Amino acid metabolism

Propanoyl-CoA metabolism, propanoyl-CoA => succinyl-CoA (module M00741, partly present):
(1) Propanoyl-CoA => (S)-Methylmalonyl-CoA. Reaction R01859. No gene is listed for this step.
(2) (S)-Methylmalonyl-CoA <=> (R)-Methylmalonyl-CoA. (R)-Methylmalonyl-CoA <=> (S)-Methylmalonyl-CoA (R02765, EC 5.1.99.1). Catalysed by methylmalonyl-CoA/ethylmalonyl-CoA epimerase: X802_02580.
(3) (R)-Methylmalonyl-CoA <=> Succinyl-CoA (R00833, EC 5.4.99.2). Catalysed by methylmalonyl-CoA mutase, N-terminal domain: X802_01360; methylmalonyl-CoA mutase, C-terminal domain: X802_02590.

Further reactions:
* 4-Methyl-2-oxopentanoate => 3-Methylbutanoyl-CoA. 4-Methyl-2-oxopentanoate + CoA + 2 Oxidized ferredoxin <=> 3-Methylbutanoyl-CoA + CO2 + 2 Reduced ferredoxin + H+ (R08566, EC 1.2.7.7). Catalysed by 2-oxoisovalerate ferredoxin oxidoreductase alpha subunit: porA (X802_03765); 2-oxoisovalerate ferredoxin oxidoreductase beta subunit: X802_03760; 2-oxoisovalerate ferredoxin oxidoreductase delta subunit: vorD (X802_03770); 2-oxoisovalerate/pyruvate ferredoxin oxidoreductase gamma subunit: X802_03775.
* Acetyl-CoA <=> Acetoacetyl-CoA. 2 Acetyl-CoA <=> CoA + Acetoacetyl-CoA (R00238, EC 2.3.1.9). Catalysed by acetyl-CoA C-acetyltransferase: X802_06240.
* Acetyl-CoA + Acetoacetyl-CoA => (S)-3-Hydroxy-3-methylglutaryl-CoA. (S)-3-Hydroxy-3-methylglutaryl-CoA + CoA <=> Acetyl-CoA + H2O + Acetoacetyl-CoA (R01978, EC 2.3.3.10). Catalysed by hydroxymethylglutaryl-CoA synthase: X802_06245.
* 3-Methyl-2-oxobutanoic acid => 2-Methylpropanoyl-CoA. 3-Methyl-2-oxobutanoic acid + CoA + 2 Oxidized ferredoxin <=> 2-Methylpropanoyl-CoA + CO2 + 2 Reduced ferredoxin + H+ (R07160, EC 1.2.7.7). Catalysed by 2-oxoisovalerate ferredoxin oxidoreductase alpha subunit: porA; 2-oxoisovalerate ferredoxin oxidoreductase beta subunit: X802_03760; 2-oxoisovalerate ferredoxin oxidoreductase delta subunit: vorD; 2-oxoisovalerate/pyruvate ferredoxin oxidoreductase gamma subunit: X802_03775.
* (S)-3-Methyl-2-oxopentanoic acid => (S)-2-Methylbutanoyl-CoA. (S)-3-Methyl-2-oxopentanoic acid + CoA + 2 Oxidized ferredoxin <=> (S)-2-Methylbutanoyl-CoA + CO2 + 2 Reduced ferredoxin + H+ (R08567, EC 1.2.7.7). Catalysed by 2-oxoisovalerate ferredoxin oxidoreductase alpha subunit: porA; 2-oxoisovalerate ferredoxin oxidoreductase beta subunit: X802_03760; 2-oxoisovalerate ferredoxin oxidoreductase delta subunit: vorD; 2-oxoisovalerate/pyruvate ferredoxin oxidoreductase gamma subunit: X802_03775.
